One subsystem of EMBL GEMs Rhodanobacter fulvus Jip2, a genome-scale metabolic model of Rhodanobacter fulvus Jip2: 10 reactions and 1 gene.
The model file names no subsystems; reactions are grouped by the subsystem or pathway that their identifiers have in BiGG, VMH, KEGG or MetaCyc, so a group may be only a fragment of its pathway.

1. 3 Hydroxyacyl ACPCoA Transacylase
   (R)-3-Hydroxydecanoyl-[acyl-carrier protein] + CoA <=> Acyl carrier protein + (R)-Hydroxydecanoyl-CoA  (cytosol)

2. 3 Hydroxyacyl ACPCoA Transacylase
   (R)-3-Hydroxydodecanoyl-[acyl-carrier protein] + CoA <=> Acyl carrier protein + (R)-3-Hydroxydodecanoyl-CoA  (cytosol)

3. 3 Hydroxyacyl ACPCoA Transacylase
   (R)-3-Hydroxytetradecanoyl-[acyl-carrier protein] + CoA <=> Acyl carrier protein + (R)-3-hydroxytetradecanoyl-coa  (cytosol)

4. 3 Hydroxyacyl ACPCoA Transacylase
   (R)-3-Hydroxyhexanoyl-[acyl-carrier protein] + CoA <=> Acyl carrier protein + (R)-Hydroxyhexanoyl-CoA  (cytosol)

5. 3 Hydroxyacyl ACPCoA Transacylase
   (R)-3-Hydroxyoctanoyl-[acyl-carrier protein] + CoA <=> Acyl carrier protein + (R)-Hydroxyoctanoyl-CoA  (cytosol)

6. 3R  3 Hydroxyacyl CoANADP oxidoreductase, EC 1.1.1.36
   3-Oxooctanoyl-CoA + H+ + NADPH <=> NADP+ + (R)-Hydroxyoctanoyl-CoA  (cytosol)
   Genes: WP_007081787.1

7. 3R  3 Hydroxyacyl CoANADP oxidoreductase, EC 1.1.1.36
   3-Oxohexanoyl-CoA + H+ + NADPH <=> NADP+ + (R)-Hydroxyhexanoyl-CoA  (cytosol)
   Genes: WP_007081787.1

8. 3R  3 Hydroxyacyl CoANADP oxidoreductase, EC 1.1.1.36
   3-Oxotetradecanoyl-CoA + H+ + NADPH <=> NADP+ + (R)-3-hydroxytetradecanoyl-coa  (cytosol)
   Genes: WP_007081787.1

9. R  Hydroxyacyl CoANADP oxidoreductase
   3-Oxododecanoyl-CoA + H+ + NADPH <=> NADP+ + (R)-3-Hydroxydodecanoyl-CoA  (cytosol)
   Genes: WP_007081787.1

10. 3R  3 Hydroxyacyl CoANADP oxidoreductase, EC 1.1.1.36
   3-Oxodecanoyl-CoA + H+ + NADPH <=> NADP+ + (R)-Hydroxydecanoyl-CoA  (cytosol)
   Genes: WP_007081787.1

Subsystem: PHAs Metabolism